(R,R)-butane-2,3-diol biosynthesis in Ewingella americana ATCC 33852

Class: Polyol metabolism. Proteins placed by automatic annotation (unreviewed entries).

Sub-pathway: (R,R)-butane-2,3-diol from pyruvate
Step 2 of 3: acetolactate decarboxylase (EC 4.1.1.5). Genes: budA (GEAM_1333, A0A085GHR8)
  (2S)-2-acetolactate + H(+) = (R)-acetoin + CO2 [RHEA:21580]
